EMBL GEMs Wohlfahrtiimonas larvae kbl006: Pentose phosphate pathway
Organism: Wohlfahrtiimonas larvae kbl006
10 reactions and 8 genes.
The model file names no subsystems; reactions are grouped by the subsystem or pathway that their identifiers have in BiGG, VMH, KEGG or MetaCyc, so a group may be only a fragment of its pathway.

1. 6-phosphogluconate dehydratase, EC 4.2.1.12
   6-Phospho-D-gluconate → 2-Dehydro-3-deoxy-D-gluconate 6-phosphate + H2O  (cytosol)

2. 2-dehydro-3-deoxy-phosphogluconate aldolase, EC 4.1.2.55
   2-Dehydro-3-deoxy-D-gluconate 6-phosphate → Glyceraldehyde 3-phosphate + Pyruvate  (cytosol)
   Genes: WP_077924652.1

3. Transaldolase, EC 2.2.1.2
   Glyceraldehyde 3-phosphate + Sedoheptulose 7-phosphate ⇌ D-Erythrose 4-phosphate + D-Fructose 6-phosphate  (cytosol)
   Genes: WP_077926624.1

4. Sedoheptulose 1,7-bisphosphate D-glyceraldehyde-3-phosphate-lyase, EC 4.1.2.13
   Sedoheptulose 1,7-bisphosphate ⇌ Dihydroxyacetone phosphate + D-Erythrose 4-phosphate  (cytosol)
   Genes: WP_077926502.1

5. Transketolase, EC 2.2.1.1
   D-Erythrose 4-phosphate + D-Xylulose 5-phosphate ⇌ D-Fructose 6-phosphate + Glyceraldehyde 3-phosphate  (cytosol)
   Genes: WP_077925409.1

6. Transketolase, EC 2.2.1.1
   Alpha-D-Ribose 5-phosphate + D-Xylulose 5-phosphate ⇌ Glyceraldehyde 3-phosphate + Sedoheptulose 7-phosphate  (cytosol)
   Genes: WP_077925409.1

7. Phosphofructokinase (s7p), EC 2.7.1.11
   ATP + Sedoheptulose 7-phosphate → ADP + H+ + Sedoheptulose 1,7-bisphosphate  (cytosol)
   Genes: WP_077926490.1

8. Glucose 6 phosphate isomerase, EC 5.3.1.9
   D-Glucose 6-phosphate ⇌ Beta D glucose 6 phosphate  (cytosol)
   Genes: WP_077925978.1

9. Ribose-5-phosphate isomerase, EC 5.3.1.6
   Alpha-D-Ribose 5-phosphate ⇌ D-Ribulose 5-phosphate  (cytosol)
   Genes: WP_077926022.1

10. Ribulose 5-phosphate 3-epimerase, EC 5.1.3.1
   D-Ribulose 5-phosphate ⇌ D-Xylulose 5-phosphate  (cytosol)
   Genes: WP_077926176.1

Genes: WP_077924652.1, WP_077926502.1, WP_077925978.1, WP_077926490.1, WP_077926176.1, WP_077926022.1, WP_077926624.1, WP_077925409.1